Aeromonas_bestiarum_S6_bc6_testmultiplegenomes (TheMEMOLab/SalmonMicrobialGenomeAtlas_SMGA): Heme synthesis
Organism: Aeromonas bestiarum
9 reactions and 11 genes.

reaction | equation | compartment | EC | gene rule | PMID
Ferrochelatase, Cytosol | Fe2+ + Protoporphyrin -> 2 H+ + Protoheme | cytosol | - | Aeromonas_bestiarum_S6_bc6__testmultiplegenomes.RAST.CDS.1109 | -
Heme O synthase | Farnesyl diphosphate + H2O + Protoheme -> Heme O + Diphosphate | cytosol | 2.5.1.- | Aeromonas_bestiarum_S6_bc6__testmultiplegenomes.RAST.CDS.4160 or Aeromonas_bestiarum_S6_bc6__testmultiplegenomes.RAST.CDS.481 or Aeromonas_bestiarum_S6_bc6__testmultiplegenomes.RAST.CDS.480 | -
glutamate-1-semialdehyde aminotransferase | L-Glutamate 1-semialdehyde <-> 5-Amino-4-oxopentanoate | cytosol | 5.4.3.8 | (Aeromonas_bestiarum_S6_bc6__testmultiplegenomes.RAST.CDS.4459 or Aeromonas_bestiarum_S6_bc6__testmultiplegenomes.RAST.CDS.1919) or Aeromonas_bestiarum_S6_bc6__testmultiplegenomes.RAST.CDS.1919 | -
Porphobilinogen Synthase | 2 5-Amino-4-oxopentanoate -> 2 H2O + H+ + Porphobilinogen | cytosol | 4.2.1.24 | Aeromonas_bestiarum_S6_bc6__testmultiplegenomes.RAST.CDS.3601 | -
Hydroxymethylbilane Synthase | H2O + 4 Porphobilinogen -> Hydroxymethylbilane + 4 Ammonium | cytosol | 2.5.1.61, 4.3.1.8 | Aeromonas_bestiarum_S6_bc6__testmultiplegenomes.RAST.CDS.4042 | -
Uroporphyrinogen-Iii Synthase | Hydroxymethylbilane -> H2O + Uroporphyrinogen III | cytosol | 4.2.1.75 | Aeromonas_bestiarum_S6_bc6__testmultiplegenomes.RAST.CDS.4041 | -
Uroporphyrinogen Decarboxylase (Uroporphyrinogen Iii) | 4 H+ + Uroporphyrinogen III -> 4 CO2 + Coproporphyrinogen III | cytosol | 4.1.1.37 | Aeromonas_bestiarum_S6_bc6__testmultiplegenomes.RAST.CDS.2843 | -
Coproporphyrinogen Oxidase (O2 Required) | Coproporphyrinogen III + 2 H+ + O2 -> 2 CO2 + 2 H2O + Protoporphyrinogen IX | cytosol | 1.3.3.3 | Aeromonas_bestiarum_S6_bc6__testmultiplegenomes.RAST.CDS.3829 | -
uroporphyrinogen decarboxylase (uroporphyrinogen I) | UroporphyrinogenI + 4 H+ -> 4 CO2 + Coproporphyrinogen I | cytosol | - | Aeromonas_bestiarum_S6_bc6__testmultiplegenomes.RAST.CDS.2843 | -